# Biofilm formation - Pseudomonas aeruginosa - Pseudomonas parafulva
KEGG pathway ppv02025
Organism: Pseudomonas parafulva (Prokaryotes > Bacteria > other Gammaproteobacteria > Pseudomonas)
The steps and any description are KEGG's general ones. This genome's genes are matched to them by orthology.
Class: Cellular Processes > Cellular community - prokaryotes

Surface colonization and subsequent biofilm formation and development provide numerous advantages to microorganisms. The main key actors relevant in the regulation of biofilm formation by Pseudomonas aeruginosa include cAMP/Vfr signaling, quorum sensing (QS) systems, Gac/Rsm pathway, and c-di-GMP signaling. cAMP/Vfr signaling regulates the transcription of hundreds of genes encoding diverse virulence factors, including the type 2 secretion system and type 3 secretion system and their associated toxins, type IV pili, and flagella. It is demonstrated that the accumulation of cAMP inhibits the attachment phase of biofilm formation. The QS systems are arranged hierarchically with the las system positively regulating both the rhl and PQS systems. These three QS systems are involved in the regulation of virulence factor production, biofilm maturation, and motility phenotypes. GacS/GacA two-component system is promoting the expression of two small regulatory RNAs, RsmY and RsmZ, which sequester the translational repressor RsmA. Titration of RsmA induces the production of sessile and biofilm determinants, whereas free RsmA leads to a planktonic and more virulent lifestyle. c-di-GMP is a ubiquitous bacterial second messenger. Synthesis and degradation of c-di-GMP is facilitated by diguanylate cyclases (DGC) and phosphodiesterases (PDE). High intracellular levels of c-di-GMP evoke the processes leading to the production of biofilm matrix, while a decrease in its level causes an increase in cell motility and transition into the planktonic forms of growth.

Interactions and regulation (reference wiring, genes placed by orthology)
  The complex of NJ69_20910 [chpC] + NJ69_20895 [pilI] + NJ69_20900 [pilJ] + NJ69_20905 [chpA] activates NJ69_20890 [pilH] and NJ69_20885 [pilG] by phosphorylation.
  NJ69_16490 [crp] represses expression of NJ69_10975 [flrA].
  NJ69_03590 [sagS] activates NJ69_10920 [hptB] by phosphorylation.
  NJ69_10920 [hptB] activates NJ69_10925 [hsbR] by phosphorylation.
  NJ69_10925 [hsbR] inhibits NJ69_10930 [hsbA] by phosphorylation.
  NJ69_10930 [hsbA] inhibits NJ69_11130 [flgM].
  NJ69_11130 [flgM] inhibits fliA.
  NJ69_10030 [two-component system, sensor histidine kinase] activates NJ69_10920 [hptB] by phosphorylation.
  NJ69_11885 [csrA]/NJ69_11215 [csrA]/NJ69_09690 [csrA] represses expression of NJ69_20425 [ppkA] group (NJ69_20425 [ppkA], NJ69_20420 [stp1], NJ69_20415 [impM], NJ69_05100 [impL], NJ69_20410 [impL], NJ69_05050 [impJ], NJ69_20400 [impJ], NJ69_20390 [fha1], NJ69_20385 [impA], NJ69_05085 [impB], NJ69_20380 [impB], NJ69_05080 [impC], NJ69_20375 [impC], NJ69_05040 [hcp], NJ69_20370 [hcp], NJ69_05065 [impH], NJ69_20350 [impH], NJ69_20345 [vasG]) and NJ69_13885 [algA].
  The complex of NJ69_01890 [wspA] + NJ69_01895 [wspB]/NJ69_01905 [wspD] + NJ69_01910 [wspE] activates NJ69_01920 [wspR] and NJ69_01915 [wspF] by phosphorylation.
  NJ69_01915 [wspF] inhibits NJ69_01890 [wspA].
  NJ69_21790 [retS] inhibits NJ69_02780 [barA].
  NJ69_02780 [barA] activates NJ69_04970 [uvrY] by phosphorylation.
  3',5'-Cyclic diGMP activates NJ69_13840 [alg44].
  3',5'-Cyclic diGMP inhibits NJ69_10975 [flrA].
  NJ69_10975 [flrA] represses expression of NJ69_13885 [algA].

Genes
  NJ69_20900: chemotaxis protein [K02660]
  NJ69_20895: protein PilI [K02659]
  NJ69_20905: histidine kinase [K06596]
  NJ69_20910: chemotaxis protein [K06598]
  NJ69_20890: chemotaxis protein CheY [K02658]
  NJ69_20885: chemotaxis protein CheY [K02657]
  NJ69_21290: serine/threonine protein phosphatase [K03651; EC 3.1.4.53]
  NJ69_16490: cyclic AMP receptor protein [K10914]
  NJ69_10975: ATPase AAA [K10941]
  NJ69_16520: anthranilate synthase component I [K01657; EC 4.1.3.27]
  NJ69_16510: anthranilate synthase component II [K01658; EC 4.1.3.27]
  NJ69_02780: chemotaxis protein CheY [K07678; EC 2.7.13.3]
  NJ69_21790: histidine kinase [K20972]
  NJ69_04970: chemotaxis protein CheY [K07689]
  NJ69_11885: carbon storage regulator [K03563]
  NJ69_11215: carbon storage regulator [K03563]
  NJ69_09690: carbon storage regulator CsrA [K03563]
  NJ69_03590: histidine kinase [K20973; EC 2.7.13.3]
  NJ69_10030: histidine kinase [K20974; EC 2.7.13.3]
  NJ69_10920: histidine kinase [K20976]
  NJ69_10925: chemotaxis protein CheY [K20977]
  NJ69_10930: anti-anti-sigma factor [K20978]
  NJ69_11130: flagellar biosynthesis anti-sigma factor FlgM [K02398]
  fliA (NJ69_10855): flagellar biosynthesis sigma factor [K02405]
  NJ69_20425: serine/threonine protein kinase [K11912; EC 2.7.11.1]
  NJ69_20420: PppA [K11915; EC 3.1.3.16]
  NJ69_20415: type VI secretion system protein ImpM [K11890]
  NJ69_05100: type VI secretion protein VasK [K11891]
  NJ69_20410: type VI secretion protein IcmF [K11891]
  NJ69_05050: type VI secretion protein [K11893]
  NJ69_20400: type VI secretion protein [K11893]
  NJ69_20390: type VI secretion protein [K11913]
  NJ69_20385: type VI secretion protein ImpA [K11902]
  NJ69_05085: type VI secretion protein [K11901]
  NJ69_20380: hypothetical protein [K11901]
  NJ69_05080: type VI secretion protein [K11900]
  NJ69_20375: EvpB family type VI secretion protein [K11900]
  NJ69_05040: major exported protein [K11903]
  NJ69_20370: Hcp1 family type VI secretion system effector [K11903]
  NJ69_05065: type VI secretion protein [K11895]
  NJ69_20350: type VI secretion protein [K11895]
  NJ69_20345: ATPase AAA [K11907]
  NJ69_01890: chemotaxis protein [K13487]
  NJ69_01910: chemotaxis protein CheA [K13490]
  NJ69_01895: chemotaxis protein CheW [K13488]
  NJ69_01905: chemotaxis protein CheW [K13489]
  NJ69_01915: chemotaxis protein CheY [K13491; EC 3.1.1.61]
  NJ69_01920: diguanylate cyclase [K11444; EC 2.7.7.65]
  NJ69_00050: DeoR faimly transcriptional regulator [K21021; EC 2.7.7.65]
  NJ69_13310: diguanylate cyclase [K21024; EC 3.1.4.52]
  NJ69_13885: mannose-1-phosphate guanylyltransferase [K16011; EC 2.7.7.13, 5.3.1.8]
  NJ69_13840: hemolysin D [K19291; EC 2.4.1.33]

Compounds on the reference map, across all species
GTP; 3',5'-Cyclic AMP; N-Butyryl-L-homoserine lactone; 2-Heptyl-3-hydroxy-quinolone; 3',5'-Cyclic diGMP; 5'-Phosphoguanylyl(3'->5')guanosine; 2-Heptyl-4(1H)-quinolone; N-3-Oxo-dodecanoyl-L-homoserine lactone

Related pathways
  Quorum sensing; Flagellar assembly; Bacterial secretion system
